MapMan bin: Nucleotide metabolism > purines > ribonucleotide (RN) anabolism > adenylosuccinate synthase
Species: Prasinoderma coloniale
Database: MapMan bin assignment (PLAZA 5.0)
Identifier: 6.1.1.10
Parent bin: Nucleotide metabolism > purines > ribonucleotide (RN) anabolism

Genes assigned to this bin (1):
- PRCOL_00000487
